A KEGG organism pathway
Organism: Vibrio mimicus (Prokaryotes > Bacteria > other Gammaproteobacteria > Vibrio)
Genes are placed on KEGG's reference pathway by orthology. The organism may not use every step.

Genes
- AL543_07330: 16S ribosomal RNA [K01977]
- AL543_08670: 16S ribosomal RNA [K01977]
- AL543_09385: 16S ribosomal RNA [K01977]
- AL543_09405: 16S ribosomal RNA [K01977]
- AL543_09815: 16S ribosomal RNA [K01977]
- AL543_10580: 16S ribosomal RNA [K01977]
- AL543_11025: 16S ribosomal RNA [K01977]
- AL543_11050: 16S ribosomal RNA [K01977]
- AL543_12680: 16S ribosomal RNA [K01977]
- AL543_07310: 23S ribosomal RNA [K01980]
- AL543_08645: 23S ribosomal RNA [K01980]
- AL543_09365: 23S ribosomal RNA [K01980]
- AL543_09395: 23S ribosomal RNA [K01980]
- AL543_09825: 23S ribosomal RNA [K01980]
- AL543_10595: 23S ribosomal RNA [K01980]
- AL543_11040: 23S ribosomal RNA [K01980]
- AL543_11065: 23S ribosomal RNA [K01980]
- AL543_12690: 23S ribosomal RNA [K01980]
- rrf (AL543_07295): 5S ribosomal RNA [K01985]
- rrf (AL543_07305): 5S ribosomal RNA [K01985]
- rrf (AL543_08640): 5S ribosomal RNA [K01985]
- rrf (AL543_09360): 5S ribosomal RNA [K01985]
- rrf (AL543_09390): 5S ribosomal RNA [K01985]
- rrf (AL543_09830): 5S ribosomal RNA [K01985]
- rrf (AL543_10600): 5S ribosomal RNA [K01985]
- rrf (AL543_11045): 5S ribosomal RNA [K01985]
- rrf (AL543_11070): 5S ribosomal RNA [K01985]
- rrf (AL543_12695): 5S ribosomal RNA [K01985]
- AL543_18855: 30S ribosomal protein S1 [K02945]
- rpsB (AL543_06140): 30S ribosomal protein S2 [K02967]
- AL543_07815: 30S ribosomal protein S3 [K02982]
- AL543_07725: 30S ribosomal protein S4 [K02986]
- rpsE (AL543_07760): 30S ribosomal protein S5 [K02988]
- AL543_10930: 30S ribosomal protein S6 [K02990]
- AL543_10905: 30S ribosomal protein S7 [K02992]
- AL543_07775: 30S ribosomal protein S8 [K02994]
- AL543_11995: 30S ribosomal protein S9 [K02996]
- AL543_07850: 30S ribosomal protein S10 [K02946]
- AL543_07730: 30S ribosomal protein S11 [K02948]
- AL543_10900: 30S ribosomal protein S12 [K02950]
- AL543_07735: 30S ribosomal protein S13 [K02952]
- AL543_07780: 30S ribosomal protein S14 [K02954]
- AL543_12355: 30S ribosomal protein S15 [K02956]
- AL543_11945: 30S ribosomal protein S16 [K02959]
- AL543_07800: 30S ribosomal protein S17 [K02961]
- rpsR (AL543_10940): 30S ribosomal protein S18 [K02963]
- AL543_07825: 30S ribosomal protein S19 [K02965]
- AL543_12525: 30S ribosomal protein S20 [K02968]
- AL543_11710: 30S ribosomal protein S21 [K02970]
- AL543_10690: 50S ribosomal protein L1 [K02863]
- AL543_07830: 50S ribosomal protein L2 [K02886]
- AL543_07845: 50S ribosomal protein L3 [K02906]
- AL543_07840: 50S ribosomal protein L4 [K02926]
- AL543_07785: 50S ribosomal protein L5 [K02931]
- AL543_07770: 50S ribosomal protein L6 [K02933]
- AL543_10945: 50S ribosomal protein L9 [K02939]
- AL543_10695: 50S ribosomal protein L10 [K02864]
- rplK (AL543_10685): 50S ribosomal protein L11 [K02867]
- AL543_10700: 50S ribosomal protein L7/L12 [K02935]
- AL543_11990: 50S ribosomal protein L13 [K02871]
- AL543_07795: 50S ribosomal protein L14 [K02874]
- AL543_07750: 50S ribosomal protein L15 [K02876]
- AL543_07810: 50S ribosomal protein L16 [K02878]
- rplQ (AL543_07715): 50S ribosomal protein L17 [K02879]
- AL543_07765: 50S ribosomal protein L18 [K02881]
- AL543_11960: 50S ribosomal protein L19 [K02884]
- AL543_05635: 50S ribosomal protein L20 [K02887]
- rplU (AL543_11370): 50S ribosomal protein L21 [K02888]
- AL543_07820: 50S ribosomal protein L22 [K02890]
- AL543_07835: 50S ribosomal protein L23 [K02892]
- AL543_07790: 50S ribosomal protein L24 [K02895]
- AL543_17460: 50S ribosomal protein L25 [K02897]
- AL543_11375: 50S ribosomal protein L27 [K02899]
- AL543_10190: 50S ribosomal protein L28 [K02902]
- AL543_07805: 50S ribosomal protein L29 [K02904]
- AL543_07755: 50S ribosomal protein L30 [K02907]
- AL543_08240: 50S ribosomal protein L31 [K02909]
- AL543_13515: 50S ribosomal protein L31 type
- AL543_19400: 50S ribosomal protein L32 [K02911]
- rpmG (AL543_10195): 50S ribosomal protein L33 [K02913]
- AL543_09555: 50S ribosomal protein L34 [K02914]
- AL543_05640: 50S ribosomal protein L35 [K02916]
- AL543_07740: 50S ribosomal protein L36 [K02919]
- AL543_13520: 50S ribosomal protein L36 [K02919]

This pathway is Ribosome - Vibrio mimicus.
KEGG pathway vmi03010
Class: Genetic Information Processing > Translation
